Organism: Manihot esculenta
Source: MapMan bin assignment (MapMan store resource 540)

Genes assigned to this bin (10):
LOC110602832 LOC110615895 LOC110620174 LOC110620421 LOC110621088 LOC110622853 LOC110623470 LOC110623533 LOC110625498 LOC110627684

MapMan bin: Vesicle trafficking > multi-pathway trafficking regulation > target membrane fusion > SNARE membrane fusion complexes > Qa-type SNARE components > SYP1-group component
Identifier: 22.5.3.1.1.1
Parent bin: Vesicle trafficking > multi-pathway trafficking regulation > target membrane fusion > SNARE membrane fusion complexes > Qa-type SNARE components
